A KEGG organism pathway
Organism: Hirundo rustica (Barn swallow) (Eukaryotes > Animals > Birds > Passeriformes)
Derived from the reference map by orthology, which does not show that the pathway is active here.

## Genes
  MRPL1 (120753513): large subunit ribosomal protein L1 [K02863]
  MRPL10 (120763772): large subunit ribosomal protein L10 [K02864]
  RPL10A (120762686): large subunit ribosomal protein L10Ae [K02865]
  RPL11 (120763238): large subunit ribosomal protein L11e [K02868]
  RPL12 (120761686): large subunit ribosomal protein L12e [K02870]
  RPL13A (120747716): large subunit ribosomal protein L13Ae [K02872]
  RPL13 (120757655): large subunit ribosomal protein L13e [K02873]
  MRPL14 (120751280): large subunit ribosomal protein L14 [K02874]
  RPL14 (120757267): large subunit ribosomal protein L14e [K02875]
  MRPL15 (120752711): large subunit ribosomal protein L15 [K02876]
  RPL15 (120757438): large subunit ribosomal protein L15e [K02877]
  MRPL16 (120753776): large subunit ribosomal protein L16 [K02878]
  MRPL17 (120765952): large subunit ribosomal protein L17 [K02879]
  RPL17 (120765657): large subunit ribosomal protein L17e [K02880]
  MRPL18 (120750008): large subunit ribosomal protein L18 [K02881]
  RPL18A (120751834): large subunit ribosomal protein L18Ae [K02882]
  RPL19 (120763802): large subunit ribosomal protein L19e [K02885]
  MRPL2 (120747921): large subunit ribosomal protein L2 [K02886]
  MRPL20 (120748351): large subunit ribosomal protein L20 [K02887]
  MRPL21 (120753924): large subunit ribosomal protein L21 [K02888]
  RPL21 (120748570): large subunit ribosomal protein L21e [K02889]
  MRPL22 (120759348): large subunit ribosomal protein L22 [K02890]
  RPL22L1 (120757035): large subunit ribosomal protein L22e [K02891]
  RPL22 (120762262): large subunit ribosomal protein L22e [K02891]
  MRPL23 (120754747): large subunit ribosomal protein L23 [K02892]
  RPL23A (120761276): large subunit ribosomal protein L23Ae [K02893]
  RPL23 (120763821): large subunit ribosomal protein L23e [K02894]
  MRPL24 (120766136): large subunit ribosomal protein L24 [K02895]
  RSL24D1 (120758877): large subunit ribosomal protein L24e [K02896]
  RPL24 (120765023): large subunit ribosomal protein L24e [K02896]
  RPL26L1 (120759200): large subunit ribosomal protein L26e [K02898]
  MRPL27 (120760898): large subunit ribosomal protein L27 [K02899]
  RPL27A (120754388): large subunit ribosomal protein L27Ae [K02900]
  RPL27 (120763741): large subunit ribosomal protein L27e [K02901]
  MRPL28 (120759510): large subunit ribosomal protein L28 [K02902]
  RPL29 (120758260): large subunit ribosomal protein L29e [K02905]
  MRPL3 (120758714): large subunit ribosomal protein L3 [K02906]
  MRPL30 (120749044): large subunit ribosomal protein L30 [K02907]
  RPL30 (120751159): large subunit ribosomal protein L30e [K02908]
  RPL31 (120748471): large subunit ribosomal protein L31e [K02910]
  MRPL32 (120748392): large subunit ribosomal protein L32 [K02911]
  RPL32 (120758065): large subunit ribosomal protein L32e [K02912]
  MRPL33 (120749985): large subunit ribosomal protein L33 [K02913]
  MRPL34 (120748155): large subunit ribosomal protein L34 [K02914]
  RPL34 (120753187): large subunit ribosomal protein L34e [K02915]
  MRPL35 (120752692): large subunit ribosomal protein L35 [K02916]
  RPL35A (120757464): large subunit ribosomal protein L35Ae [K02917]
  RPL35 (120761738): large subunit ribosomal protein L35e [K02918]
  MRPL36 (120757303): large subunit ribosomal protein L36 [K02919]
  RPL36 (120763284): large subunit ribosomal protein L36e [K02920]
  RPL37A (120755419): large subunit ribosomal protein L37Ae [K02921]
  RPL37 (120765928): large subunit ribosomal protein L37e [K02922]
  RPL38 (120760980): large subunit ribosomal protein L38e [K02923]
  RPL39 (120764885): large subunit ribosomal protein L39e [K02924]
  RPL3 (120751694): large subunit ribosomal protein L3e [K02925]
  RPL3L (120759820): large subunit ribosomal protein L3e [K02925]
  MRPL4 (120748280): large subunit ribosomal protein L4 [K02926]
  UBA52 (120763407): ubiquitin-ribosomal protein eL40 fusion protein [K02927]
  RPL36A (120762101): large subunit ribosomal protein L44e [K02929]
  RPL4 (120758605): large subunit ribosomal protein L4e [K02930]
  RPL6 (120760685): large subunit ribosomal protein L6e [K02934]
  MRPL12 (120760951): large subunit ribosomal protein L7/L12 [K02935]
  RPL7A (120761624): large ribosomal subunit protein eL8 [K02936]
  RPL7 (120754664): large subunit ribosomal protein L7e [K02937]
  RPL8 (120749366): large subunit ribosomal protein L8e [K02938]
  RPL9 (120752668): large subunit ribosomal protein L9e [K02940]
  RPLP0 (120760399): large subunit ribosomal protein LP0 [K02941]
  RPLP1 (120764151): large subunit ribosomal protein LP1 [K02942]
  RPLP2 (120754611): large subunit ribosomal protein LP2 [K02943]
  RPS10 (120762873): small subunit ribosomal protein S10e [K02947]
  MRPS11 (120758664): small subunit ribosomal protein S11 [K02948]
  RPS11 (120748541): small subunit ribosomal protein S11e [K02949]
  MRPS12 (120747833): small subunit ribosomal protein S12 [K02950]
  RPS12 (120750288): small subunit ribosomal protein S12e [K02951]
  RPS13 (120754566): small subunit ribosomal protein S13e [K02953]
  MRPS14 (120756451): small subunit ribosomal protein S14 [K02954]
  RPS14 (120759164): small subunit ribosomal protein S14e [K02955]
  MRPS15 (120763104): small subunit ribosomal protein S15 [K02956]
  RPS15A (120759587): small subunit ribosomal protein S15Ae [K02957]
  RPS15 (120763369): small subunit ribosomal protein S15e [K02958]
  MRPS16 (120762233): small subunit ribosomal protein S16 [K02959]
  RPS16 (120751623): small subunit ribosomal protein S16e [K02960]
  MRPS17 (120761497): small subunit ribosomal protein S17 [K02961]
  RPS17 (120758620): small subunit ribosomal protein S17e [K02962]
  MRPS18A (120750119): small subunit ribosomal protein S18 [K02963]
  MRPS18C (120752784): small subunit ribosomal protein S18 [K02963]
  MRPS2 (120761724): small subunit ribosomal protein S2 [K02967]
  RPS20 (120752600): small subunit ribosomal protein S20e [K02969]
  MRPS21 (120764224): small subunit ribosomal protein S21 [K02970]
  RPS21 (120760097): small subunit ribosomal protein S21e [K02971]
  RPS23 (120765098): small subunit ribosomal protein S23e [K02973]
  RPS24 (120755787): small subunit ribosomal protein S24e [K02974]
  RPS27A (120750443): ubiquitin-40S ribosomal protein S27a [K02977]
  RPS27L (120758644): small subunit ribosomal protein S27e [K02978]
  RPS27 (120764229): small subunit ribosomal protein S27e [K02978]
  RPS28 (120763564): small subunit ribosomal protein S28e [K02979]
  RPS29 (120754385): small subunit ribosomal protein S29e [K02980]
  RPS2 (120759801): small subunit ribosomal protein S2e [K02981]
  FAU (120748248): small subunit ribosomal protein S30e [K02983]
  131378814: small subunit ribosomal protein S30e [K02983]
  RPS3A (120752951): small subunit ribosomal protein S3Ae [K02984]
  RPS3 (120749141): small subunit ribosomal protein S3e [K02985]
  120762123: small subunit ribosomal protein S4e [K02987]
  MRPS5 (120751128): small subunit ribosomal protein S5 [K02988]
  MRPS6 (120748484): small subunit ribosomal protein S6 [K02990]
  RPS6 (120765338): small subunit ribosomal protein S6e [K02991]
  MRPS7 (120761050): small subunit ribosomal protein S7 [K02992]
  RPS7 (120751137): small subunit ribosomal protein S7e [K02993]
  RPS8 (120756383): small subunit ribosomal protein S8e [K02995]
  MRPS9 (120749189): small subunit ribosomal protein S9 [K02996]
  RPSA (120760801): small subunit ribosomal protein SAe [K02998]
  120764726: small ribosomal subunit protein RACK1 [K14753]
  MRPL58 (120760974): peptidyl-tRNA hydrolase ICT1 (large subunit ribosomal protein L58) [K15033; EC 3.1.1.29]
  AURKAIP1 (120762282): aurora kinase A-interacting protein (small subunit ribosomal protein S38) [K16830]
  MRPS22 (120756967): small subunit ribosomal protein S22 [K17401]
  MRPS23 (120761328): small subunit ribosomal protein S23 [K17402]
  MRPS24 (131378480): small subunit ribosomal protein S24 [K17403]
  MRPS25 (120758172): small subunit ribosomal protein S25 [K17404]
  MRPS26 (120752920): small subunit ribosomal protein S26 [K17405]
  MRPS27 (120765431): small subunit ribosomal protein S27 [K17406]
  DAP3 (120764149): small subunit ribosomal protein S29 [K17408]
  MRPS30 (120765314): small subunit ribosomal protein S30 [K17409]
  MRPS31 (120749378): small subunit ribosomal protein S31 [K17410]
  MRPS33 (120752173): small subunit ribosomal protein S33 [K17411]
  MRPS34 (120759606): small subunit ribosomal protein S34 [K17412]
  MRPS35 (120751741): small subunit ribosomal protein S35 [K17413]
  KGD4 (120765384): small subunit ribosomal protein S36 [K17414]
  MRPL37 (120756684): large subunit ribosomal protein L37 [K17418]
  MRPL38 (120761146): large subunit ribosomal protein L38 [K17419]
  MRPL39 (120749542): large subunit ribosomal protein L39 [K17420]
  MRPL41 (120761746): large subunit ribosomal protein L41 [K17422]
  MRPL42 (120751592): large subunit ribosomal protein L42 [K17423]
  MRPL43 (120756131): large subunit ribosomal protein L43 [K17424]
  MRPL44 (120757423): large subunit ribosomal protein L44 [K17425; EC 3.1.26.-]
  MRPL46 (120758676): large subunit ribosomal protein L46 [K17427]
  MRPL47 (120757340): large subunit ribosomal protein L47 [K17428]
  MRPL48 (120749110): large subunit ribosomal protein L48 [K17429]
  MRPL50 (120765374): large subunit ribosomal protein L50 [K17431]
  MRPL51 (120748505): large subunit ribosomal protein L51 [K17432]
  MRPL54 (120763445): large subunit ribosomal protein L54 [K17435]
  MRPL55 (120753952): large subunit ribosomal protein L55 [K17436]
  PTCD3 (120752493): pentatricopeptide repeat domain-containing protein 3 (small subunit ribosomal protein S39) [K17659]

Name of this pathway: Ribosome - Hirundo rustica (Barn swallow)
KEGG pathway hrt03010
Class: Genetic Information Processing > Translation
